A KEGG organism pathway
Organism: Acidiphilium cryptum (Prokaryotes > Bacteria > Alphaproteobacteria > Acidiphilium)
Derived from the reference map by orthology, which does not show that the pathway is active here.

[Reactions]
- 2,5-Dioxopentanoate => 2-Oxoglutarate. 2,5-Dioxopentanoate + NADP+ + H2O <=> 2-Oxoglutarate + NADPH + H+ (R00264, EC 1.2.1.26). Catalysed by 2,5-dioxopentanoate dehydrogenase: Acry_0197.
- D-Ornithine <=> 5-Amino-2-oxopentanoic acid. D-Ornithine + 2-Oxo acid <=> 5-Amino-2-oxopentanoic acid + D-Amino acid (R02459, EC 2.6.1.21). Catalysed by D-alanine transaminase: Acry_2552.
- D-Arginine <=> 5-Guanidino-2-oxopentanoate. D-Arginine + 2-Oxo acid <=> 5-Guanidino-2-oxopentanoate + D-Amino acid (R02924, EC 2.6.1.21). Catalysed by D-alanine transaminase: Acry_2552.
- L-Alanine <=> D-Alanine (R00401, EC 5.1.1.1). Catalysed by alanine racemase: Acry_2871.
- D-Alanine <=> Pyruvate. D-Alanine + 2-Oxoglutarate <=> Pyruvate + D-Glutamate (R01148, EC 2.6.1.21). Catalysed by D-alanine transaminase: Acry_2552.
- D-Alanine => D-Alanyl-D-alanine. ATP + 2 D-Alanine <=> ADP + Orthophosphate + D-Alanyl-D-alanine (R01150, EC 6.3.2.4). Catalysed by D-alanine-D-alanine ligase: Acry_0066.
- D-Alanine <=> Pyruvate. D-Amino acid + Pyruvate <=> 2-Oxo acid + D-Alanine (R01344, EC 2.6.1.21). Catalysed by D-alanine transaminase: Acry_2552.
- L-Aspartate <=> D-Aspartate (R00491, EC 5.1.1.13). Catalysed by aspartate racemase: Acry_2233.
- D-Glutamine => D-Glutamate. D-Glutamine + H2O <=> D-Glutamate + Ammonia (R01579, EC 3.5.1.2). Catalysed by phosphoribosylformylglycinamidine synthase subunit PurQ / glutaminase: Acry_2664.
- D-Glutamate => UDP-N-acetylmuramoyl-L-alanyl-D-glutamate. ATP + UDP-N-acetylmuramoyl-L-alanine + D-Glutamate <=> ADP + Orthophosphate + UDP-N-acetylmuramoyl-L-alanyl-D-glutamate (R02783, EC 6.3.2.9). Catalysed by UDP-N-acetylmuramoylalanine--D-glutamate ligase: Acry_0061.
- D-Phenylalanine <=> Phenylpyruvate. D-Phenylalanine + 2-Oxoglutarate <=> Phenylpyruvate + D-Glutamate (R01582, EC 2.6.1.21). Catalysed by D-alanine transaminase: Acry_2552.
- LL-2,6-Diaminoheptanedioate <=> meso-2,6-Diaminoheptanedioate (R02735, EC 5.1.1.7). Catalysed by diaminopimelate epimerase: Acry_2498.
- meso-2,6-Diaminoheptanedioate => L-Lysine. meso-2,6-Diaminoheptanedioate <=> L-Lysine + CO2 (R00451, EC 4.1.1.20). Catalysed by diaminopimelate decarboxylase: Acry_0744.
- D-Lysine => 6-Amino-2-oxohexanoate. D-Lysine + 2-Oxo acid <=> 6-Amino-2-oxohexanoate + D-Amino acid (R02851, EC 2.6.1.21). Catalysed by D-alanine transaminase: Acry_2552.

The pathway described above: D-Amino acid metabolism - Acidiphilium cryptum
KEGG pathway acr00470
Class: Metabolism > Metabolism of other amino acids
